One subsystem of Gut microbiome atlas model msp_1208, a genome-scale metabolic model of unclassified Lactobacillus (metagenomic species pangenome msp_1208): 8 reactions.
The model file names no subsystems; reactions are grouped by the subsystem or pathway that their identifiers have in BiGG, VMH, KEGG or MetaCyc, so a group may be only a fragment of its pathway.

1. Glycerol:NAD+ oxidoreductase, EC 1.1.1.1, 1.1.1.2, 1.1.1.21, 1.1.1.72
   NADH + H+ + D-Glyceraldehyde -> NAD + Glycerol  (cytosol)

2. ATP:glycerol 3-phosphotransferase, EC 2.7.1.30
   ATP + Glycerol -> ADP + Glycerol-3-phosphate  (cytosol)

3. acyl-CoA:sn-glycerol-3-phosphate 1-O-acyltransferase, EC 2.3.1.15
   Glycerol-3-phosphate + Acyl-CoA -> CoA + 1-Acyl-sn-glycerol 3-phosphate  (cytosol)

4. 1-acylglycerol-3-phosphate O-acyltransferase, EC 2.3.1.51
   1-Acyl-sn-glycerol 3-phosphate + Acyl-CoA -> CoA + 1,2-diacyl-sn-glycerol 3-phosphate  (cytosol)

5. Glycerol:NADP+ oxidoreductase, EC 1.1.1.1, 1.1.1.2, 1.1.1.21, 1.1.1.72
   NADPH + H+ + D-Glyceraldehyde -> NADP + Glycerol  (cytosol)

6. Phosphatidylglycerol:membrane-derived-oligosaccharide-D-glucose, EC 2.7.8.20
   Phosphatidylglycerol + Diglucosyl-diacylglycerol <-> 1,2-Diacyl-sn-glycerol + Glycerophosphoglycoglycerolipid  (cytosol)

7. ATP:1,2-diacylglycerol 3-phosphotransferase, EC 2.7.1.107
   ATP + 1,2-Diacyl-sn-glycerol -> ADP + 1,2-diacyl-sn-glycerol 3-phosphate  (cytosol)

8. Digalactosyl-diacylglycerol galactohydrolase, EC 3.2.1.22
   H2O + DGDG -> Galactose + MGDG  (cytosol)

Subsystem: Glycerolipid metabolism